A KEGG organism pathway
Organism: Pseudogemmatithrix spongiicola (Prokaryotes > Bacteria > Gemmatimonadota > Pseudogemmatithrix)
The steps and any description are KEGG's general ones. This genome's genes are matched to them by orthology.
Only part of this genome's gene assignments is listed here.

Reaction sequence 1 (genes listed for only part of it)
1. Phosphatidate => CDP-diacylglycerol. Reaction R01799.
2. CDP-diacylglycerol => Phosphatidylserine. CDP-diacylglycerol + L-Serine <=> CMP + Phosphatidylserine (R01800, EC 2.7.8.8). Catalysed by CDP-diacylglycerol---serine O-phosphatidyltransferase: pssA (Strain318_001609).
3. Phosphatidylserine => Phosphatidylethanolamine. Phosphatidylserine <=> Phosphatidylethanolamine + CO2 (R02055, EC 4.1.1.65). Catalysed by phosphatidylserine decarboxylase: asd (Strain318_000223).

Further reactions
sn-Glycero-3-phosphocholine => sn-Glycerol 3-phosphate + Choline. sn-Glycero-3-phosphocholine + H2O <=> Choline + sn-Glycerol 3-phosphate (R01030, EC 3.1.4.46). Catalysed by glycerophosphoryl diester phosphodiesterase: Strain318_002441.
sn-Glycerol 3-phosphate => 1-Acyl-sn-glycerol 3-phosphate. Acyl phosphate + sn-Glycerol 3-phosphate <=> 1-Acyl-sn-glycerol 3-phosphate + Orthophosphate (R12241, EC 2.3.1.275). Catalysed by acyl phosphate:glycerol-3-phosphate acyltransferase: plsY (Strain318_001442).
sn-Glycero-3-phosphoethanolamine => Ethanolamine + sn-Glycerol 3-phosphate. sn-Glycero-3-phosphoethanolamine + H2O <=> Ethanolamine + sn-Glycerol 3-phosphate (R01470, EC 3.1.4.46). Catalysed by glycerophosphoryl diester phosphodiesterase: Strain318_002441.

The pathway described above: Glycerophospholipid metabolism - Pseudogemmatithrix spongiicola
KEGG pathway pspc00564
Class: Metabolism > Lipid metabolism

Modules complete in this genome
Phosphatidylethanolamine (PE) biosynthesis, PA => PS => PE (M00093)
